Pathway: Folate transport and metabolism - Cryptotermes secundus (drywood termite)
KEGG pathway csec04981
Organism: Cryptotermes secundus (drywood termite) (Eukaryotes > Animals > Insects > other Insecta)
Projected from a reference pathway through KEGG orthologs, so not all of it need apply to this organism.
Class: Organismal Systems > Digestive system

Genes:
- 111866487: proton-coupled folate transporter isoform X1 [K14613]
- 111870046: proton-coupled folate transporter [K14613]
- 111865676: 5-formyltetrahydrofolate cyclo-ligase [K01934; EC 6.3.3.2]
- 111866095: 5-formyltetrahydrofolate cyclo-ligase isoform X1 [K01934; EC 6.3.3.2]
- 111863838: C-1-tetrahydrofolate synthase, cytoplasmic [K00288; EC 1.5.1.5, 3.5.4.9, 6.3.4.3]
- 111867454: multidrug resistance-associated protein 5 isoform X1 [K05668]
